Pathway: Acarbose and validamycin biosynthesis - Arcanobacterium phocisimile
KEGG pathway apho00525
Organism: Arcanobacterium phocisimile (Prokaryotes > Bacteria > Actinomycetota > Arcanobacterium)
Derived from the reference map by orthology, which does not show that the pathway is active here.
Class: Metabolism > Biosynthesis of other secondary metabolites

Reactions
* D-Glucose 1-phosphate => dTDP-glucose. dTTP + D-Glucose 1-phosphate <=> Diphosphate + dTDP-glucose (R02328, EC 2.7.7.24). Catalysed by glucose-1-phosphate thymidylyltransferase: rfbA (JTE88_00390).
* dTDP-glucose => dTDP-4-oxo-6-deoxy-D-glucose. dTDP-glucose <=> dTDP-4-oxo-6-deoxy-D-glucose + H2O (R06513, EC 4.2.1.46). Catalysed by dTDP-glucose 4,6-dehydratase: rfbB (JTE88_00290).
